Organism: Lotus japonicus
Source: MapMan bin assignment (MapMan store resource 543)

Genes assigned to this bin (3):
- lotjagi4g1v0277300
- lotjagi1g1v0042800
- lotjagi3g1v0334300

MapMan bin: Carbohydrate metabolism > sucrose metabolism > biosynthesis > sucrose-phosphate synthase
Identifier: 3.1.2.7
Parent bin: Carbohydrate metabolism > sucrose metabolism > biosynthesis
